# Teichoic acid biosynthesis - Prevotella dentalis
KEGG pathway pdt00552
Organism: Prevotella dentalis (Prokaryotes > Bacteria > Bacteroidota > Prevotella)
Genes are placed on KEGG's reference pathway by orthology. The organism may not use every step.
Class: Metabolism > Glycan biosynthesis and metabolism

[Reactions]
* CDP-choline + (FucNAc4N)1 (GalNAc)2 (Glc)1 (Rib-ol)1 (P)1 (PP-Und)1 => (Cho)1 (FucNAc4N)1 (GalNAc)2 (Glc)1 (Rib-ol)1 (P)2 (PP-Und)1. CDP-choline + G13199 <=> CMP + G13200 (R12821, EC 2.7.8.-). Catalysed by lipopolysaccharide cholinephosphotransferase: Prede_2121, Prede_1201.
* di-trans,poly-cis-Undecaprenyl diphosphate => di-trans,poly-cis-Undecaprenyl phosphate. di-trans,poly-cis-Undecaprenyl diphosphate + H2O <=> di-trans,poly-cis-Undecaprenyl phosphate + Orthophosphate (R05627, EC 3.6.1.27). Catalysed by undecaprenyl-diphosphatase: Prede_2677; undecaprenyl-diphosphatase: Prede_2317, Prede_2635.
* UDP-N-acetyl-D-glucosamine + di-trans,poly-cis-Undecaprenyl phosphate => N-Acetyl-alpha-D-glucosaminyl-diphospho-ditrans,octacis-undecaprenol. UDP-N-acetyl-D-glucosamine + di-trans,poly-cis-Undecaprenyl phosphate <=> N-Acetyl-alpha-D-glucosaminyl-diphospho-ditrans,octacis-undecaprenol + UMP (R12859, EC 2.7.8.33). Catalysed by UDP-GlcNAc:undecaprenyl-phosphate/decaprenyl-phosphate GlcNAc-1-phosphate transferase: Prede_0350.
